L-leucine biosynthesis in Kribbella voronezhensis

Class: Amino-acid biosynthesis. Proteins placed by automatic annotation (unreviewed entries).

Sub-pathway: L-leucine from 3-methyl-2-oxobutanoate
Step 1 of 4: 2-isopropylmalate synthase (EC 2.3.3.13). Genes: leuA (EV138_0982, A0A4R7T776)
  3-methyl-2-oxobutanoate + acetyl-CoA + H2O = (2S)-2-isopropylmalate + CoA + H(+) [RHEA:21524]
Step 2 of 4: 3-isopropylmalate dehydratase (EC 4.2.1.33). Genes: leuC (EV138_7327, A0A4R7STP5), leuD (EV138_7328, A0A4R7SUB7)
  (2R,3S)-3-isopropylmalate = (2S)-2-isopropylmalate [RHEA:32287]
Step 3 of 4: 3-isopropylmalate dehydrogenase (EC 1.1.1.85). Genes: leuB (EV138_7297, A0A4R7SVJ6)
  (2R,3S)-3-isopropylmalate + NAD(+) = 4-methyl-2-oxopentanoate + CO2 + NADH [RHEA:32271]
Step 4 of 4: branched-chain-amino-acid transaminase (EC 2.6.1.42). Genes: EV138_7298 (A0A4R7SVN0)
  L-isoleucine + 2-oxoglutarate = (S)-3-methyl-2-oxopentanoate + L-glutamate [RHEA:24801]
  L-leucine + 2-oxoglutarate = 4-methyl-2-oxopentanoate + L-glutamate [RHEA:18321]
  L-valine + 2-oxoglutarate = 3-methyl-2-oxobutanoate + L-glutamate [RHEA:24813]
Step 4 of 4: branched-chain-amino-acid transaminase (EC 2.6.1.42). Genes: EV138_5332 (A0A4R7TIE2)
  L-isoleucine + 2-oxoglutarate = (S)-3-methyl-2-oxopentanoate + L-glutamate [RHEA:24801]
  L-valine + 2-oxoglutarate = 3-methyl-2-oxobutanoate + L-glutamate [RHEA:24813]
  L-leucine + 2-oxoglutarate = 4-methyl-2-oxopentanoate + L-glutamate [RHEA:18321]
